1-deoxy-D-xylulose 5-phosphate biosynthesis in Bifidobacterium castoris

Class: Metabolic intermediate biosynthesis. Proteins placed by automatic annotation (unreviewed entries).

Other members. Genes: D2E22_0862 (A0A430F770)
